Organism: Secale cereale
Source: MapMan bin assignment (PLAZA 5.0)

Genes assigned to this bin (1):
- GWHGASIY038478

MapMan bin: Protein biosynthesis > organelle machinery > plastidial ribosome > large ribosomal subunit proteome > component psRPL4
Identifier: 17.7.2.1.4
Parent bin: Protein biosynthesis > organelle machinery > plastidial ribosome > large ribosomal subunit proteome
